L-methionine biosynthesis via salvage pathway in Actinomadura coerulea

Class: Amino-acid biosynthesis. Proteins placed by automatic annotation (unreviewed entries).

Sub-pathway: S-methyl-5-thio-alpha-D-ribose 1-phosphate from S-methyl-5'-thioadenosine (phosphorylase route)
Step 1 of 1: S-methyl-5'-thioadenosine phosphorylase (EC 2.4.2.28). Genes: mtnP (BKA00_006827, A0A7X0G5S3)
  S-methyl-5'-thioadenosine + phosphate = 5-(methylsulfanyl)-alpha-D-ribose 1-phosphate + adenine [RHEA:11852]

Sub-pathway: L-methionine from S-methyl-5-thio-alpha-D-ribose 1-phosphate
Step 1 of 6: S-methyl-5-thioribose-1-phosphate isomerase (EC 5.3.1.23). Genes: mtnA (BKA00_002806, A0A7X0FY43)
  5-(methylsulfanyl)-alpha-D-ribose 1-phosphate = 5-(methylsulfanyl)-D-ribulose 1-phosphate [RHEA:19989]
